Terpenoid backbone biosynthesis - Pectobacterium aquaticum
KEGG pathway paqu00900
Organism: Pectobacterium aquaticum (Prokaryotes > Bacteria > Enterobacteria > Pectobacterium)
Projected from a reference pathway through KEGG orthologs, so not all of it need apply to this organism.
Class: Metabolism > Metabolism of terpenoids and polyketides

Terpenoids, also known as isoprenoids, are a large class of natural products consisting of isoprene (C5) units. There are two biosynthetic pathways, the mevalonate pathway and the non-mevalonate pathway or the MEP/DOXP pathway, for the terpenoid building blocks: isopentenyl diphosphate (IPP) and dimethylallyl diphosphate (DMAPP). The action of prenyltransferases then generates higher-order building blocks: geranyl diphosphate (GPP), farsenyl diphosphate (FPP), and geranylgeranyl diphosphate (GGPP), which are the precursors of monoterpenoids (C10), sesquiterpenoids (C15), and diterpenoids (C20), respectively. Condensation of these building blocks gives rise to the precursors of sterols (C30) and carotenoids (C40). The MEP/DOXP pathway is absent in higher animals and fungi, but in green plants the MEP/DOXP and mevalonate pathways co-exist in separate cellular compartments. The MEP/DOXP pathway, operating in the plastids, is responsible for the formation of essential oil monoterpenes and linalyl acetate, some sesquiterpenes, diterpenes, and carotenoids and phytol. The mevalonate pathway, operating in the cytosol, gives rise to triterpenes, sterols, and most sesquiterpenes.

## C5 isoprenoid biosynthesis, non-mevalonate pathway (module M00096, complete in this genome)
(1) D-Glyceraldehyde 3-phosphate + Pyruvate <=> 1-Deoxy-D-xylulose 5-phosphate. Pyruvate + D-Glyceraldehyde 3-phosphate <=> 1-Deoxy-D-xylulose 5-phosphate + CO2 (R05636, EC 2.2.1.7). Catalysed by 1-deoxy-D-xylulose-5-phosphate synthase: dxs (DMB82_0015205).
(2) 1-Deoxy-D-xylulose 5-phosphate => 2-C-Methyl-D-erythritol 4-phosphate. 2-C-Methyl-D-erythritol 4-phosphate + NADP+ <=> 1-Deoxy-D-xylulose 5-phosphate + NADPH + H+ (R05688, EC 1.1.1.267). Catalysed by 1-deoxy-D-xylulose-5-phosphate reductoisomerase: ispC (DMB82_0015720).
(3) 2-C-Methyl-D-erythritol 4-phosphate => 4-(Cytidine 5'-diphospho)-2-C-methyl-D-erythritol. 2-C-Methyl-D-erythritol 4-phosphate + CTP <=> 4-(Cytidine 5'-diphospho)-2-C-methyl-D-erythritol + Diphosphate (R05633, EC 2.7.7.60). Catalysed by 2-C-methyl-D-erythritol 4-phosphate cytidylyltransferase: ispD (DMB82_0004630).
(4) 4-(Cytidine 5'-diphospho)-2-C-methyl-D-erythritol => 2-Phospho-4-(cytidine 5'-diphospho)-2-C-methyl-D-erythritol. 4-(Cytidine 5'-diphospho)-2-C-methyl-D-erythritol + ATP <=> 2-Phospho-4-(cytidine 5'-diphospho)-2-C-methyl-D-erythritol + ADP (R05634, EC 2.7.1.148). Catalysed by 4-diphosphocytidyl-2-C-methyl-D-erythritol kinase: ispE (DMB82_0010440).
(5) 2-Phospho-4-(cytidine 5'-diphospho)-2-C-methyl-D-erythritol => 2-C-Methyl-D-erythritol 2,4-cyclodiphosphate. 2-Phospho-4-(cytidine 5'-diphospho)-2-C-methyl-D-erythritol <=> 2-C-Methyl-D-erythritol 2,4-cyclodiphosphate + CMP (R05637, EC 4.6.1.12). Catalysed by 2-C-methyl-D-erythritol 2,4-cyclodiphosphate synthase: ispF (DMB82_0004635).
(6) 2-C-Methyl-D-erythritol 2,4-cyclodiphosphate => 1-Hydroxy-2-methyl-2-butenyl 4-diphosphate. 2-C-Methyl-D-erythritol 2,4-cyclodiphosphate + 2 Reduced ferredoxin <=> 1-Hydroxy-2-methyl-2-butenyl 4-diphosphate + H2O + 2 Oxidized ferredoxin (R08689, EC 1.17.7.1). Catalysed by (E)-4-hydroxy-3-methylbut-2-enyl-diphosphate synthase: ispG (DMB82_0006210). Alternatively: 1-Hydroxy-2-methyl-2-butenyl 4-diphosphate + H2O + Oxidized flavodoxin <=> 2-C-Methyl-D-erythritol 2,4-cyclodiphosphate + Reduced flavodoxin (R10859, EC 1.17.7.3). Catalysed by (E)-4-hydroxy-3-methylbut-2-enyl-diphosphate synthase: ispG.
(7) 1-Hydroxy-2-methyl-2-butenyl 4-diphosphate => Isopentenyl diphosphate. 1-Hydroxy-2-methyl-2-butenyl 4-diphosphate + 2 Reduced ferredoxin + 2 H+ <=> Isopentenyl diphosphate + 2 Oxidized ferredoxin + H2O (R05884, EC 1.17.7.4). Catalysed by 4-hydroxy-3-methylbut-2-en-1-yl diphosphate reductase: ispH (DMB82_0017425).
(8) Isopentenyl diphosphate <=> Dimethylallyl diphosphate (R01123, EC 5.3.3.2). Catalysed by isopentenyl-diphosphate Delta-isomerase: idi (DMB82_0012570).

## C10-C20 isoprenoid biosynthesis, bacteria (module M00364, complete in this genome)
(1) Dimethylallyl diphosphate + Isopentenyl diphosphate => Geranyl diphosphate. Dimethylallyl diphosphate + Isopentenyl diphosphate <=> Diphosphate + Geranyl diphosphate (R01658, EC 2.5.1.1). Catalysed by farnesyl diphosphate synthase: ispA (DMB82_0015200).
(2) Geranyl diphosphate + Isopentenyl diphosphate => trans,trans-Farnesyl diphosphate. Geranyl diphosphate + Isopentenyl diphosphate <=> Diphosphate + trans,trans-Farnesyl diphosphate (R02003, EC 2.5.1.10). Catalysed by farnesyl diphosphate synthase: ispA.
(3) trans,trans-Farnesyl diphosphate + Isopentenyl diphosphate => Geranylgeranyl diphosphate. Reaction R02061. No gene is listed for this step.

## Further reactions
- trans-Anhydromevalonate 5-phosphate => Isopentenyl phosphate. trans-Anhydromevalonate 5-phosphate <=> Isopentenyl phosphate + CO2 (R12895, EC 4.1.1.126). Catalysed by flavin prenyltransferase: DMB82_0007330.
- 1-Hydroxy-2-methyl-2-butenyl 4-diphosphate => Dimethylallyl diphosphate. Dimethylallyl diphosphate + 2 Oxidized ferredoxin + H2O <=> 1-Hydroxy-2-methyl-2-butenyl 4-diphosphate + 2 Reduced ferredoxin + 2 H+ (R08210, EC 1.17.7.4). Catalysed by 4-hydroxy-3-methylbut-2-en-1-yl diphosphate reductase: ispH.
- trans,trans-Farnesyl diphosphate => di-trans,poly-cis-Undecaprenyl diphosphate. trans,trans-Farnesyl diphosphate + 8 Isopentenyl diphosphate <=> di-trans,poly-cis-Undecaprenyl diphosphate + 8 Diphosphate (R06447, EC 2.5.1.31). Catalysed by undecaprenyl diphosphate synthase: ispU (DMB82_0015715).
- trans,trans-Farnesyl diphosphate => all-trans-Octaprenyl diphosphate. trans,trans-Farnesyl diphosphate + 5 Isopentenyl diphosphate <=> all-trans-Octaprenyl diphosphate + 5 Diphosphate (R09248, EC 2.5.1.90). Catalysed by octaprenyl-diphosphate synthase: ispB (DMB82_0003460).

## Modules complete in this genome
- C10-C20 isoprenoid biosynthesis, bacteria (M00364)
- C5 isoprenoid biosynthesis, non-mevalonate pathway (M00096)
